Glycine, serine and threonine metabolism - Flammeovirga pectinis
KEGG pathway fll00260
Organism: Flammeovirga pectinis (Prokaryotes > Bacteria > Bacteroidota > Flammeovirga)
Derived from the reference map by orthology, which does not show that the pathway is active here.
Only part of this genome's gene assignments is listed here.
Class: Metabolism > Amino acid metabolism

Serine is derived from 3-phospho-D-glycerate, an intermediate of glycolysis, and glycine is derived from serine. Threonine is an essential amino acid, which animals cannot synthesize. In bacteria and plants, threonine is derived from aspartate.

Glycine cleavage system (module M00621, complete in this genome):
1. Glycine + Lipoylprotein <=> [Protein]-S8-aminomethyldihydrolipoyllysine + CO2 (R03425, EC 1.4.4.2). Catalysed by glycine cleavage system P protein (glycine dehydrogenase): gcvP (EI427_02710).
2. [Protein]-S8-aminomethyldihydrolipoyllysine + Tetrahydrofolate <=> Dihydrolipoylprotein + 5,10-Methylenetetrahydrofolate + Ammonia (R04125, EC 2.1.2.10). Catalysed by glycine cleavage system T protein (aminomethyltransferase): gcvT (EI427_07770).
3. Dihydrolipoylprotein => Lipoylprotein. Dihydrolipoylprotein + NAD+ <=> Lipoylprotein + NADH + H+ (R03815, EC 1.8.1.4). Catalysed by dihydrolipoyl dehydrogenase: lpdA (EI427_09120), lpdA (EI427_20025).
4. From the substrate of step 2: Glycine + Tetrahydrofolate => Ammonia + 5,10-Methylenetetrahydrofolate. Glycine + Tetrahydrofolate + NAD+ <=> 5,10-Methylenetetrahydrofolate + Ammonia + CO2 + NADH + H+ (R01221, EC 1.4.1.27). Catalysed by glycine cleavage system P protein (glycine dehydrogenase): gcvP; dihydrolipoyl dehydrogenase: lpdA; glycine cleavage system T protein (aminomethyltransferase): gcvT; glycine cleavage system H protein: gcvH (EI427_19045).

Further reactions:
  L-Aspartate => 4-Phospho-L-aspartate. ATP + L-Aspartate <=> ADP + 4-Phospho-L-aspartate (R00480, EC 2.7.2.4). Catalysed by aspartate kinase: EI427_06480.
  L-Serine => Pyruvate. L-Serine <=> Pyruvate + Ammonia (R00220, EC 4.3.1.17, 4.3.1.19). Catalysed by L-serine dehydratase: sdaAA (EI427_00085), sdaAB (EI427_07040); threonine dehydratase: ilvA (EI427_12505).
  L-Allothreonine => L-2-Amino-3-oxobutanoic acid. L-Allothreonine + NADP+ <=> L-2-Amino-3-oxobutanoic acid + NADPH + H+ (R10851, EC 1.1.1.381). Catalysed by 3-hydroxy acid dehydrogenase / malonic semialdehyde reductase: EI427_02480.
  L-Threonine => 2-Oxobutanoate. L-Threonine <=> 2-Oxobutanoate + Ammonia (R00996, EC 4.3.1.19). Catalysed by threonine dehydratase: ilvA.
  L-Serine => Phosphatidylserine. CDP-diacylglycerol + L-Serine <=> CMP + Phosphatidylserine (R01800, EC 2.7.8.8). Catalysed by CDP-diacylglycerol---serine O-phosphatidyltransferase: pssA (EI427_06930).
  L-Serine => L-Tryptophan. L-Serine + Indoleglycerol phosphate <=> L-Tryptophan + D-Glyceraldehyde 3-phosphate + H2O (R02722, EC 4.2.1.20). Catalysed by tryptophan synthase alpha chain: EI427_00500; tryptophan synthase beta chain: trpB (EI427_20335).
  D-Glycerate => 2-Phospho-D-glycerate. D-Glycerate + ATP <=> 2-Phospho-D-glycerate + ADP (R08572, EC 2.7.1.165). Catalysed by glycerate 2-kinase: EI427_06765.

Modules complete in this genome:
  Glycine cleavage system (M00621)
